Organism: Magnolia biondii
Source: MapMan bin assignment (PLAZA 5.0)

Genes assigned to this bin (1):
- MBI17_g17032_MAGBIO

MapMan bin: Lipid metabolism > glycerolipid biosynthesis > triacylglycerol > phospholipid:diacylglycerol acyltransferase activities > phospholipid:diacylglycerol acyltransferase (PDAT)
Identifier: 5.2.3.2.1
Parent bin: Lipid metabolism > glycerolipid biosynthesis > triacylglycerol > phospholipid:diacylglycerol acyltransferase activities
